Novobiocin biosynthesis - Campylobacter lanienae
KEGG pathway clx00401
Organism: Campylobacter lanienae (Prokaryotes > Bacteria > Campylobacterota > Campylobacter)
Genes are placed on KEGG's reference pathway by orthology. The organism may not use every step.
Class: Metabolism > Biosynthesis of other secondary metabolites

Reactions
  L-Tyrosine <=> 3-(4-Hydroxyphenyl)pyruvate. L-Tyrosine + 2-Oxoglutarate <=> 3-(4-Hydroxyphenyl)pyruvate + L-Glutamate (R00734, EC 2.6.1.1, 2.6.1.9). Catalysed by aspartate aminotransferase: aspB (CLAN_0682); histidinol-phosphate aminotransferase: hisC (CLAN_0346).
  Prephenate => 3-(4-Hydroxyphenyl)pyruvate. Prephenate + NAD+ <=> 3-(4-Hydroxyphenyl)pyruvate + CO2 + NADH + H+ (R01728, EC 1.3.1.12). Catalysed by prephenate dehydrogenase: tyrA (CLAN_1355).
